MapMan bin: Chromatin organisation > DNA methylation > RNA-directed DNA methylation (RdDM) pathway > RNA polymerase-V auxiliary factor (KTF1/SPT5L)
Species: Ceratophyllum demersum
Database: MapMan bin assignment (PLAZA 5.0)
Identifier: 12.5.1.5
Parent bin: Chromatin organisation > DNA methylation > RNA-directed DNA methylation (RdDM) pathway

Genes assigned to this bin (1):
- CDE02G1882
